L-threonine degradation via oxydo-reductase pathway in Sediminihaliea albiluteola

Class: Amino-acid degradation. Proteins placed by automatic annotation (unreviewed entries).

Sub-pathway: glycine from L-threonine
Step 1 of 2: L-threonine 3-dehydrogenase (EC 1.1.1.103). Genes: tdh (H2508_14695, A0A7W2TYQ3)
  L-threonine + NAD(+) = (2S)-2-amino-3-oxobutanoate + NADH + H(+) [RHEA:13161]
Step 2 of 2: glycine C-acetyltransferase (EC 2.3.1.29). Genes: kbl (H2508_14700, A0A7W2YLG3)
  glycine + acetyl-CoA = (2S)-2-amino-3-oxobutanoate + CoA [RHEA:20736]
